One subsystem of EMBL GEMs Okibacterium fritillariae VKM Ac 2059, a genome-scale metabolic model of Okibacterium fritillariae VKM Ac 2059: 7 reactions and 1 gene.
The model file names no subsystems; reactions are grouped by the subsystem or pathway that their identifiers have in BiGG, VMH, KEGG or MetaCyc, so a group may be only a fragment of its pathway.

1. FMN dependent monooxygenase  ethanesulfonate
   O2 + Ethanesulfonate + Flavin mononucleotide reduced => Acetaldehyde + FMN + H+ + H2O + Sulfite  (cytosol)
   Genes: WP_079728647.1

2. FmnRD dependent monooxygenase  methanesulfonate
   Methanesulfonate + O2 + Flavin mononucleotide reduced => Formaldehyde + FMN + H+ + H2O + Sulfite  (cytosol)
   Genes: WP_079728647.1

3. FMN dependent monooxygenase  butanesulfonate
   O2 + Butanesulfonate + Flavin mononucleotide reduced => Butanal + FMN + H+ + H2O + Sulfite  (cytosol)
   Genes: WP_079728647.1

4. FMN dependent monooxygenase  hexanesulfonate
   O2 + Flavin mononucleotide reduced + Hexanesulfonate => FMN + H+ + H2O + Sulfite + Hexanal  (cytosol)
   Genes: WP_079728647.1

5. FMN dependent monooxygenase  taurine
   O2 + Taurine + Flavin mononucleotide reduced => FMN + H+ + H2O + Sulfite + Aminoacetaldehyde  (cytosol)
   Genes: WP_079728647.1

6. FMN dependent monooxygenase  sulfoacetate
   O2 + Flavin mononucleotide reduced + Sulfoacetate => FMN + Glyoxylate + H+ + H2O + Sulfite  (cytosol)
   Genes: WP_079728647.1

7. FMN dependent monooxygenase  isethionate
   O2 + Flavin mononucleotide reduced + Isethionate => FMN + Glycolaldehyde + H+ + H2O + Sulfite  (cytosol)
   Genes: WP_079728647.1

Subsystem: Phosphate and sulfur